Organism: Geobacter pickeringii. Proteins placed by automatic annotation (unreviewed entries).

Member: aconitate hydratase (EC 4.2.1.3); 2-methylisocitrate dehydratase (EC 4.2.1.99). Genes: GPICK_07405 (A0A0B5BGN0)
  citrate = D-threo-isocitrate [RHEA:10336]
  (2S,3R)-3-hydroxybutane-1,2,3-tricarboxylate = 2-methyl-cis-aconitate + H2O [RHEA:17941]

Pathway: propanoate degradation (organic acid metabolism) in Geobacter pickeringii.
